Glutamate metabolism in Streptomyces flavidovirens DSM 40150
Subsystem of EMBL GEMs Streptomyces flavidovirens DSM 40150, a genome-scale metabolic model of Streptomyces flavidovirens DSM 40150. It holds 4 reactions and 6 genes.
The model file names no subsystems; reactions are grouped by the subsystem or pathway that their identifiers have in BiGG, VMH, KEGG or MetaCyc, so a group may be only a fragment of its pathway.

- ATP + L-Glutamate + Ammonium → ADP + L-Glutamine + H+ + Phosphate in the cytosol. Glutamine synthetase (EC 6.3.1.2), encoded by WP_028811338.1.
- L-Glutamine + H2O → L-Glutamate + Ammonium in the cytosol. Glutaminase (EC 6.3.5.5), encoded by WP_028812451.1 or WP_028814128.1.
- L-Glutamate + H2O + NAD+ → 2-Oxoglutarate + H+ + NADH + Ammonium in the cytosol. Glutamate dehydrogenase  NAD (EC 1.4.1.4), encoded by WP_028815022.1.
- 2-Oxoglutarate + L-Glutamine + H+ + NADPH → 2 L-Glutamate + NADP+ in the cytosol. Glutamate synthase (NADPH) (EC 1.4.1.13), encoded by WP_028813990.1 and WP_028813991.1.

Genes: WP_028811338.1, WP_028815022.1, WP_028812451.1, WP_028814128.1, WP_028813990.1, WP_028813991.1